MapMan bin: RNA biosynthesis > DNA-dependent RNA polymerase complexes > RNA polymerase II complex > subunit NRPB4
Species: Zea mays
Database: MapMan bin assignment (MapMan store resource 537)
Identifier: 15.1.2.4
Parent bin: RNA biosynthesis > DNA-dependent RNA polymerase complexes > RNA polymerase II complex

Genes assigned to this bin (1):
- LOC100282338 (DNA-directed RNA polymerase II 16 kDa polypeptide)
